# VTCN1
Organism: Sus scrofa

Receptors in cell-cell communication lists:
BTLA: listed by ConnectomeDB2025; inferred from the human pair; PMID 12796776